L-histidine degradation into L-glutamate in Heyndrickxia camelliae

Class: Amino-acid degradation. Proteins placed by automatic annotation (unreviewed entries).

Sub-pathway: N-formimidoyl-L-glutamate from L-histidine
Step 1 of 3: histidine ammonia-lyase (EC 4.3.1.3). Genes: hutH (CWO92_11120, A0A2N3LK26)
  L-histidine = trans-urocanate + NH4(+) [RHEA:21232]
Step 2 of 3: urocanate hydratase (EC 4.2.1.49). Genes: hutU (CWO92_21525, A0A2N3LEC8)
  4-imidazolone-5-propanoate = trans-urocanate + H2O [RHEA:13101]
Step 3 of 3: imidazolonepropionase (EC 3.5.2.7). Genes: hutI (CWO92_21530, A0A2N3LEG0)
  4-imidazolone-5-propanoate + H2O = N-formimidoyl-L-glutamate [RHEA:23660]
